Thymidylate biosynthesis in Thiocapsa bogorovii BBS

Genome GCF_021228795.1 (Gammaproteobacteria); 5 of 7 orthologous groups present.

- NrdD, Anaerobic ribonucleoside-triphosphate reductase (COG1328; EC 1.1.98.6): LT988_RS09780 (WP_232409960.1, 679 aa)
  a ribonucleoside 5'-triphosphate + formate + H(+) = a 2'-deoxyribonucleoside 5'-triphosphate + CO2 + H2O
- Dcd, dCTP deaminase (COG0717; EC 3.5.4.13): LT988_RS09680 (WP_232409944.1, 188 aa)
  dCTP + H2O + H(+) = dUTP + NH4(+)
- Dut, dUTP pyrophosphatase (dUTPase) (COG0756; EC 3.6.1.23): LT988_RS13270 (WP_232406050.1, 152 aa)
  dUTP + H2O = dUMP + diphosphate + H(+)
- ThyA, Thymidylate synthase (COG0207; EC 2.1.1.45): LT988_RS06570 (WP_232409413.1, 279 aa)
  dUMP + (6R)-5,10-methylene-5,6,7,8-tetrahydrofolate = 7,8-dihydrofolate + dTMP
- Tmk, Thymidylate kinase (COG0125; EC 2.7.4.9): LT988_RS23690 (WP_232407969.1, 233 aa)
  dTMP + ATP = dTDP + ADP
Not found in this genome: Dut2 (COG4508), ThyX (COG1351)
